MapMan bin: RNA processing > pre-mRNA splicing > spliceosome assembly and disassembly > RNA helicase activities > RNA helicase (Sub2)
Species: Utricularia gibba
Database: MapMan bin assignment (PLAZA 5.0)
Identifier: 16.2.7.1.1
Parent bin: RNA processing > pre-mRNA splicing > spliceosome assembly and disassembly > RNA helicase activities

Genes assigned to this bin (3):
- unitig_8.g5051
- unitig_578.g16563
- unitig_46.g17896
